Target: Rpl39
Organism: Rattus norvegicus (translated from human by orthology)
Evidence: text mining, prediction, high-throughput screens or automatic expansion of pathway diagrams; not curated as such by hand
Identifier: P62893
Protein name: Large ribosomal subunit protein eL39

Text-mined or predicted regulation:
1. Transcription factors without a cited paper, each regulates transcription of Rpl39: A0A8I5ZMQ8, Ets1, Fos [PAZAR, DoRothEA confidence D]